A KEGG organism pathway
Organism: Lacrimispora xylanolytica (Prokaryotes > Bacteria > Clostridia > Lacrimispora)
The steps and any description are KEGG's general ones. This genome's genes are matched to them by orthology.

[Reactions]
* L-Methionine => S-Adenosyl-L-methionine. Orthophosphate + Diphosphate + S-Adenosyl-L-methionine <=> ATP + L-Methionine + H2O (R00177, EC 2.5.1.6). Catalysed by S-adenosylmethionine synthetase: metK (OW255_01215), metK (OW255_01860).
* cis-beta-D-Glucosyl-2-hydroxycinnamate => cis-2-Hydroxycinnamate. cis-beta-D-Glucosyl-2-hydroxycinnamate + H2O <=> cis-2-Hydroxycinnamate + D-Glucose (R04998, EC 3.2.1.21). Catalysed by beta-glucosidase: OW255_01255, OW255_08180, OW255_18925.

Name of this pathway: Biosynthesis of various plant secondary metabolites - Lacrimispora xylanolytica
KEGG pathway lxa00999
Class: Metabolism > Biosynthesis of other secondary metabolites
